Butanoate metabolism in unclassified Prevotellaceae (metagenomic species pangenome msp_1828)
Subsystem of Gut microbiome atlas model msp_1828, a genome-scale metabolic model of unclassified Prevotellaceae (metagenomic species pangenome msp_1828). It holds 7 reactions.
The model file names no subsystems; reactions are grouped by the subsystem or pathway that their identifiers have in BiGG, VMH, KEGG or MetaCyc, so a group may be only a fragment of its pathway.

1. Butanoyl-CoA:orthophosphate butanoyltransferase, EC 2.3.1.19
   Phosphate + H+ + Butyryl-CoA <-> CoA + Butanoylphosphate  (cytosol)

2. ATP:butyrate 1-phosphotransferase, EC 2.7.2.7
   ADP + Butanoylphosphate -> ATP + H+ + Butyrate  (cytosol)

3. 4-Hydroxybutanoate:NAD+ oxidoreductase, EC 1.1.1.61
   NADH + H+ + 4-Oxobutanoate -> NAD + 4-Hydroxybutanoate  (cytosol)

4. acetyl-CoA: 4-hydroxybutanoate CoA transferase, EC 2.8.3.-
   Acetyl-CoA + 4-Hydroxybutanoate <-> Acetate + 4-Hydroxybutyryl-CoA  (cytosol)

5. 4-hydroxybutyryl-CoA dehydratase, EC 4.2.1.120
   4-Hydroxybutyryl-CoA <-> H2O + 3-Butenoyl-CoA  (cytosol)

6. Vinylacetyl-CoA delta3-delta2-isomerase, EC 5.3.3.3
   3-Butenoyl-CoA <-> Crotonyl-CoA  (cytosol)

7. (S,S)-Butane-2,3-diol:NAD+ oxidoreductase, EC 1.1.1.76
   NADH + H+ + ACTN -> NAD + (S,S)-2,3-Butanediol  (cytosol)